A KEGG organism pathway
Organism: Ideonella dechloratans (Prokaryotes > Bacteria > Betaproteobacteria > Ideonella)
Projected from a reference pathway through KEGG orthologs, so not all of it need apply to this organism.

Genes:
- mfd (LRM40_10805): transcription-repair coupling factor [K03723; EC 5.6.2.4]
- uvrA (LRM40_14300): excinuclease ABC subunit UvrA [K03701]
- uvrA (LRM40_16930): excinuclease ABC subunit UvrA [K03701]
- uvrB (LRM40_10375): excinuclease ABC subunit UvrB [K03702]
- LRM40_12415: excinuclease ABC subunit UvrC [K03703]
- LRM40_07705: UvrD-helicase domain-containing protein [K03657; EC 5.6.2.4]
- LRM40_19380: ATP-dependent helicase [K03657; EC 5.6.2.4]
- polA (LRM40_07740): DNA polymerase I [K02335; EC 2.7.7.7]
- ligA (LRM40_08735): NAD-dependent DNA ligase LigA [K01972; EC 6.5.1.2]

Name of this pathway: Nucleotide excision repair - Ideonella dechloratans
KEGG pathway idc03420
Class: Genetic Information Processing > Replication and repair
